Pyridoxal 5'-phosphate biosynthesis in Micromonospora marina

Class: Cofactor biosynthesis. Proteins placed by automatic annotation (unreviewed entries).

Member: pyridoxal 5'-phosphate synthase (glutamine hydrolyzing) (EC 4.3.3.6). Genes: pdxS (GA0070215_119103, A0A1C4ZQA4)
  aldehydo-D-ribose 5-phosphate + D-glyceraldehyde 3-phosphate + L-glutamine = pyridoxal 5'-phosphate + L-glutamate + phosphate + 3 H2O + H(+) [RHEA:31507]
Member: pyridoxal 5'-phosphate synthase (glutamine hydrolyzing) (EC 4.3.3.6); glutaminase (EC 3.5.1.2). Genes: pdxT (GA0070215_119104, A0A1C4ZR13)
  aldehydo-D-ribose 5-phosphate + D-glyceraldehyde 3-phosphate + L-glutamine = pyridoxal 5'-phosphate + L-glutamate + phosphate + 3 H2O + H(+) [RHEA:31507]
  L-glutamine + H2O = L-glutamate + NH4(+) [RHEA:15889]
